A KEGG organism pathway
Organism: Candidatus Malacoplasma girerdii (Prokaryotes > Bacteria > Mycoplasmatota > Malacoplasma)
Genes are placed on KEGG's reference pathway by orthology. The organism may not use every step.
Only part of this genome's gene assignments is listed here.

## Genes
- folA (MGM1_5670): dihydrofolate reductase [K00287; EC 1.5.1.3]
- thyA (MGM1_5660): thymidylate synthase [K00560; EC 2.1.1.45]

The pathway described above: Folate transport and metabolism - Candidatus Malacoplasma girerdii
KEGG pathway mgj04981
Class: Organismal Systems > Digestive system
